One subsystem of AGORA2 Achromobacter xylosoxidans ERR2221247, a genome-scale metabolic model of Achromobacter xylosoxidans ERR2221247, version 2.01: 56 reactions and 30 genes.

- 2,3-cyclic UMP(1-) + H2O => 3-UMP(2-) + H+ in the cytosol. 2,3-Cyclic UMP 3-nucleotidohydrolase (EC 3.1.4.16), encoded by ERR2221247.contigs.RAST.CDS.5846.
- 2,3-Cyclic CMP + H2O => 3-cmp + H+ in the cytosol. 2,3-Cyclic CMP 3-nucleotidohydrolase (EC 3.1.4.16), encoded by ERR2221247.contigs.RAST.CDS.5846.
- 2,3-Cyclic AMP + H2O => 3-AMP(2-) + H+ in the cytosol. 2,3-Cyclic AMP 3-nucleotidohydrolase (EC 3.1.4.16), encoded by ERR2221247.contigs.RAST.CDS.5846.
- 2,3-Cyclic GMP + H2O => 3-GMP + H+ in the cytosol. 2,3-Cyclic GMP 3-nucleotidohydrolase (EC 3.1.4.16), encoded by ERR2221247.contigs.RAST.CDS.5846.
- AMP + ATP <=> 2 ADP in the cytosol. Adenylate Kinase (EC 2.7.4.3), encoded by ERR2221247.contigs.RAST.CDS.6112.
- AMP + triphosphate(5-) <=> ADP + Diphosphate in the cytosol. adenylate kinase (Inorganic triphosphate) (EC 2.7.4.3), encoded by ERR2221247.contigs.RAST.CDS.6112.
- ATP => 3,5-cyclic AMP(1-) + Diphosphate in the cytosol. Adenylate Cyclase (EC 4.6.1.1), encoded by (ERR2221247.contigs.RAST.CDS.2649 or ERR2221247.contigs.RAST.CDS.3556) or (ERR2221247.contigs.RAST.CDS.2649 or ERR2221247.contigs.RAST.CDS.3556).
- ADPribose + H2O => AMP + 2 H+ + alpha-D-Ribose 5-phosphate in the cytosol. ADPribose Diphosphatase (EC 3.6.1.13), encoded by ERR2221247.contigs.RAST.CDS.6164.
- L-aspartate + GTP + IMP => N6-(1,2-Dicarboxyethyl)-AMP + GDP + 2 H+ + phosphate in the cytosol. Adenylosuccinate Synthase (EC 6.3.4.4), encoded by ERR2221247.contigs.RAST.CDS.3175.
- AMP + H2O => Adenine + alpha-D-Ribose 5-phosphate in the cytosol. AMP nucleosidase (EC 3.2.2.4), encoded by ERR2221247.contigs.RAST.CDS.2341.
- Adenosine + phosphate <=> Adenine + alpha-D-Ribose 1-phosphate in the cytosol. Purine-Nucleoside Phosphorylase (Adenosine) (EC 2.4.2.1), encoded by ERR2221247.contigs.RAST.CDS.4703.
- phosphate + xanthosine <=> alpha-D-Ribose 1-phosphate + Xanthine in the cytosol. Purine-Nucleoside Phosphorylase (Xanthosine) (EC 2.4.2.-, 2.4.2.1), encoded by ERR2221247.contigs.RAST.CDS.4703.
- P(1),P(4)-bis(5-adenosyl) tetraphosphate(4-) + H2O => 2 ADP + 2 H+ in the cytosol. Ap4A hydrolase (EC 3.6.1.41), encoded by ERR2221247.contigs.RAST.CDS.5138 or ERR2221247.contigs.RAST.CDS.1308.
- H2O + adenosine 3,5-bismonophosphate(4-) => AMP + phosphate in the cytosol. 3, 5-Bisphosphate Nucleotidase (EC 3.1.3.7, 3.1.3.97), no gene assigned.
- ATP + CMP <=> ADP + CDP in the cytosol. Cytidylate Kinase (CMP) (EC 2.7.4.14, 2.7.4.25), encoded by ERR2221247.contigs.RAST.CDS.5427.
- ATP + CDP <=> ADP + CTP in the cytosol. Nucleoside-Diphosphate Kinase (ATP:CDP) (EC 2.7.4.6), encoded by ERR2221247.contigs.RAST.CDS.3190.
- CTP + H2O + H+ => Ammonium + UTP in the cytosol. dCTP deaminase (EC 3.5.4.13), encoded by ERR2221247.contigs.RAST.CDS.2734.
- ATP + Ammonium + UTP => ADP + CTP + 2 H+ + phosphate in the cytosol. CTP Synthase (NH3) (EC 6.3.4.2), encoded by ERR2221247.contigs.RAST.CDS.5322.
- CTP + Reduced thioredoxin => dCTP + H2O + Oxidized thioredoxin in the cytosol. ribonucleoside-triphosphate reductase (CTP) (EC 1.17.4.2), encoded by ERR2221247.contigs.RAST.CDS.4577.
- dCTP + H2O + H+ => dUTP + Ammonium in the cytosol. dCTP deaminase (EC 3.5.4.13), encoded by ERR2221247.contigs.RAST.CDS.2734.
- ATP + dUDP <=> ADP + dUTP in the cytosol. Nucleoside-Diphosphate Kinase (ATP:dUDP) (EC 2.7.4.6), encoded by ERR2221247.contigs.RAST.CDS.3190.
- ATP + dCDP <=> ADP + dCTP in the cytosol. Nucleoside-Diphosphate Kinase (ATP:dCDP) (EC 2.7.4.6), encoded by ERR2221247.contigs.RAST.CDS.3190.
- ATP + UDP <=> ADP + UTP in the cytosol. Nucleoside-Diphosphate Kinase (ATP:UDP) (EC 2.7.4.6), encoded by ERR2221247.contigs.RAST.CDS.3190.
- Reduced thioredoxin + UTP => dUTP + H2O + Oxidized thioredoxin in the cytosol. ribonucleoside-triphosphate reductase (UTP) (EC 1.17.4.2), encoded by ERR2221247.contigs.RAST.CDS.4577.
- CDP + Reduced thioredoxin => dCDP + H2O + Oxidized thioredoxin in the cytosol. Ribonucleoside-Diphosphate Reductase (CDP) (EC 1.17.4.1), encoded by ERR2221247.contigs.RAST.CDS.1280 or ERR2221247.contigs.RAST.CDS.1279.
- ATP + dCMP <=> ADP + dCDP in the cytosol. Cytidylate Kinase (dCMP) (EC 2.7.4.13, 2.7.4.14, 2.7.4.25), encoded by ERR2221247.contigs.RAST.CDS.5427.
- ATP + dGMP <=> ADP + dGDP in the cytosol. Deoxyguanylate Kinase (dGMP:ATP) (EC 2.7.4.12, 2.7.4.13, 2.7.4.8), encoded by ERR2221247.contigs.RAST.CDS.1018 or ERR2221247.contigs.RAST.CDS.2333.
- ATP + dGDP <=> ADP + dGTP in the cytosol. Nucleoside-Diphosphate Kinase (ATP:dGDP) (EC 2.7.4.6), encoded by ERR2221247.contigs.RAST.CDS.3190.
- ATP + Deoxyuridine => ADP + dUMP + H+ in the cytosol. Deoxyuridine Kinase (ATP:Deoxyuridine) (EC 2.7.1.145, 2.7.1.21), no gene assigned.
- dUMP + 5,10-Methylenetetrahydrofolate => 7,8-Dihydrofolate + dTMP in the cytosol. Thymidylate Synthase (EC 2.1.1.45), encoded by ERR2221247.contigs.RAST.CDS.2708.
- ATP + dTMP => ADP + dTDP in the cytosol. DTMP Kinase (EC 2.7.4.12, 2.7.4.13, 2.7.4.9), encoded by ERR2221247.contigs.RAST.CDS.2163.
- ATP + dTDP <=> ADP + dTTP in the cytosol. Nucleoside-Diphosphate Kinase (ATP:dTDP) (EC 2.7.4.6), encoded by ERR2221247.contigs.RAST.CDS.3190.
- Deoxyuridine + phosphate <=> 2-Deoxy-D-ribose 1-phosphate + uracil in the cytosol. Deoxyuridine Phosphorylase (EC 2.4.2.1, 2.4.2.2, 2.4.2.3, 2.4.2.4), encoded by ERR2221247.contigs.RAST.CDS.4703.
- H2O + IMP + NAD+ => H+ + NADH + Xanthosine 5-phosphate in the cytosol. IMP Dehydrogenase (EC 1.1.1.205), encoded by ERR2221247.contigs.RAST.CDS.3153 or ERR2221247.contigs.RAST.CDS.5665.
- ATP + L-glutamine + H2O + Xanthosine 5-phosphate => AMP + L-glutamate + GMP + 2 H+ + Diphosphate in the cytosol. GMP Synthase (EC 6.3.5.2), encoded by ERR2221247.contigs.RAST.CDS.5664 or ERR2221247.contigs.RAST.CDS.2148.
- ATP + GMP <=> ADP + GDP in the cytosol. Guanylate Kinase (GMP:ATP) (EC 2.7.4.8), encoded by ERR2221247.contigs.RAST.CDS.2333 or ERR2221247.contigs.RAST.CDS.1018.
- dATP + GMP <=> dADP + GDP in the cytosol. guanylate kinase (GMPdATP) (EC 2.7.4.8), encoded by ERR2221247.contigs.RAST.CDS.2333 or ERR2221247.contigs.RAST.CDS.1018.
- ATP + dADP <=> ADP + dATP in the cytosol. Nucleoside-Diphosphate Kinase (ATP:dADP) (EC 2.7.4.6), encoded by ERR2221247.contigs.RAST.CDS.3190.
- ATP + dAMP(2-) <=> ADP + dADP in the cytosol. ATP:AMP Phosphotransferase Ec:2.7.4.11, encoded by ERR2221247.contigs.RAST.CDS.6112.
- GMP + H2O => Guanosine + phosphate in the cytosol. 5-Nucleotidase (GMP) (EC 3.1.3.5), encoded by ERR2221247.contigs.RAST.CDS.1848.
- H2O + Xanthosine 5-phosphate => phosphate + xanthosine in the cytosol. 5-Nucleotidase (XMP) (EC 3.1.3.5), encoded by ERR2221247.contigs.RAST.CDS.1848.
- ATP + GDP <=> ADP + GTP in the cytosol. Nucleoside-Diphosphate Kinase (ATP:GDP) (EC 2.7.4.6), encoded by ERR2221247.contigs.RAST.CDS.3190.
- dAMP(2-) + H2O => 2-deoxyadenosine + phosphate in the cytosol. 5-Nucleotidase (dAMP) (EC 3.1.3.5, 3.1.3.89), encoded by ERR2221247.contigs.RAST.CDS.1848.
- 2-deoxyadenosine + H2O + H+ => Deoxyinosine + Ammonium in the cytosol. Deoxyadenosine Deaminase (EC 3.5.4.4), encoded by ERR2221247.contigs.RAST.CDS.6211.
- AMP + H2O => Adenosine + phosphate in the cytosol. 5-Nucleotidase (AMP) (EC 3.1.3.5), encoded by ERR2221247.contigs.RAST.CDS.1848.
- dGMP + H2O => Deoxyguanosine + phosphate in the cytosol. 5-Nucleotidase (dGMP) (EC 3.1.3.5, 3.1.3.89), encoded by ERR2221247.contigs.RAST.CDS.1848.
- H2O + Guanosine 3,5-bis(diphosphate) => GDP + Diphosphate in the cytosol. guanosine-3,5-bis(diphosphate) 3-diphosphatase (EC 3.1.7.2), encoded by ERR2221247.contigs.RAST.CDS.2331.
- ADP + Reduced thioredoxin => dADP + H2O + Oxidized thioredoxin in the cytosol. Ribonucleoside-Diphosphate Reductase (ADP) (EC 1.17.4.1), encoded by ERR2221247.contigs.RAST.CDS.1280 or ERR2221247.contigs.RAST.CDS.1279.
- GDP + Reduced thioredoxin => dGDP + H2O + Oxidized thioredoxin in the cytosol. Ribonucleoside-Diphosphate Reductase (GDP) (EC 1.17.4.1), encoded by ERR2221247.contigs.RAST.CDS.1280 or ERR2221247.contigs.RAST.CDS.1279.
- Reduced thioredoxin + UDP => dUDP + H2O + Oxidized thioredoxin in the cytosol. Ribonucleoside-Diphosphate Reductase (UDP) (EC 1.17.4.1), encoded by ERR2221247.contigs.RAST.CDS.1280 or ERR2221247.contigs.RAST.CDS.1279.
- ATP + Reduced thioredoxin => dATP + H2O + Oxidized thioredoxin in the cytosol. ribonucleoside-triphosphate reductase (ATP) (EC 1.17.4.2), encoded by ERR2221247.contigs.RAST.CDS.4577.
- GTP + Reduced thioredoxin => dGTP + H2O + Oxidized thioredoxin in the cytosol. ribonucleoside-triphosphate reductase (GTP) (EC 1.17.4.2), encoded by ERR2221247.contigs.RAST.CDS.4577.
- ATP + H+ + sulfate => 5-adenylyl sulfate(2-) + Diphosphate in the cytosol. Sulfate Adenylyltransferase (EC 2.7.7.4), encoded by ERR2221247.contigs.RAST.CDS.5453 or ERR2221247.contigs.RAST.CDS.5454.
- ATP + UMP <=> ADP + UDP in the cytosol. UMP Kinase (EC 2.7.4.14, 2.7.4.22, 2.7.4.4), no gene assigned.
- Cytidine + ITP(3-) => CMP + H+ + IDP(3-) in the cytosol. ITPcytidine 5-phosphotransferase (EC 2.7.4.14), encoded by ERR2221247.contigs.RAST.CDS.5427.
- ATP + IDP(3-) <=> ADP + ITP(3-) in the cytosol. Nucleoside-Diphosphate Kinase (ATP:IDP) (EC 2.7.4.6), encoded by ERR2221247.contigs.RAST.CDS.3190.

Genes: ERR2221247.contigs.RAST.CDS.5846, ERR2221247.contigs.RAST.CDS.6112, ERR2221247.contigs.RAST.CDS.2649, ERR2221247.contigs.RAST.CDS.3556, ERR2221247.contigs.RAST.CDS.6164, ERR2221247.contigs.RAST.CDS.3175, ERR2221247.contigs.RAST.CDS.2341, ERR2221247.contigs.RAST.CDS.5138, ERR2221247.contigs.RAST.CDS.1308, ERR2221247.contigs.RAST.CDS.5322, ERR2221247.contigs.RAST.CDS.5427, ERR2221247.contigs.RAST.CDS.6211, ERR2221247.contigs.RAST.CDS.2734, ERR2221247.contigs.RAST.CDS.1018, ERR2221247.contigs.RAST.CDS.2333, ERR2221247.contigs.RAST.CDS.2163, ERR2221247.contigs.RAST.CDS.4703, ERR2221247.contigs.RAST.CDS.5664, ERR2221247.contigs.RAST.CDS.2148, ERR2221247.contigs.RAST.CDS.3153, ERR2221247.contigs.RAST.CDS.5665, ERR2221247.contigs.RAST.CDS.3190, ERR2221247.contigs.RAST.CDS.1848, ERR2221247.contigs.RAST.CDS.2331, ERR2221247.contigs.RAST.CDS.1280, ERR2221247.contigs.RAST.CDS.1279, ERR2221247.contigs.RAST.CDS.4577, ERR2221247.contigs.RAST.CDS.5453, ERR2221247.contigs.RAST.CDS.5454, ERR2221247.contigs.RAST.CDS.2708

Subsystem: Nucleotide interconversion